Viral life cycle - HIV-1 - Acinetobacter baylyi
KEGG pathway aci03250
Organism: Acinetobacter baylyi (Prokaryotes > Bacteria > other Gammaproteobacteria > Acinetobacter)
Projected from a reference pathway through KEGG orthologs, so not all of it need apply to this organism.
Class: Genetic Information Processing > Information processing in viruses

Genes:
  ppiA (ACIAD3647): peptidyl-prolyl cis-trans isomerase precursor (PPIase) (Rotamase) [K03767; EC 5.2.1.8]
